Fatty acid biosynthesis in Mannheimia granulomatis

Class: Lipid metabolism. Proteins placed by automatic annotation (unreviewed entries).

Member: enoyl-[acyl-carrier-protein] reductase (NADH) (EC 1.3.1.9). Genes: AK33_08580 (A0A011MGL4)
  a 2,3-saturated acyl-[ACP] + NAD(+) = a (2E)-enoyl-[ACP] + NADH + H(+) [RHEA:10240]
Member: beta-ketoacyl-[acyl-carrier-protein] synthase III (EC 2.3.1.180). Genes: fabH (AK33_10465, A0A011N9U4)
  malonyl-[ACP] + acetyl-CoA + H(+) = 3-oxobutanoyl-[ACP] + CO2 + CoA [RHEA:12080]
Member: 3-hydroxyacyl-[acyl-carrier-protein] dehydratase (EC 4.2.1.59); trans-2-decenoyl-[acyl-carrier-protein] isomerase (EC 5.3.3.14). Genes: fabA (AK33_06095, A0A011LYH5)
  a (3R)-hydroxyacyl-[ACP] = a (2E)-enoyl-[ACP] + H2O [RHEA:13097]
  (3R)-hydroxydecanoyl-[ACP] = (2E)-decenoyl-[ACP] + H2O [RHEA:41860]
  (2E)-decenoyl-[ACP] = (3Z)-decenoyl-[ACP] [RHEA:23568]
Member: 3-oxoacyl-[acyl-carrier-protein] reductase (EC 1.1.1.100). Genes: fabG (AK33_06305, A0A011NCM3)
  a (3R)-hydroxyacyl-[ACP] + NADP(+) = a 3-oxoacyl-[ACP] + NADPH + H(+) [RHEA:17397]
Member: beta-ketoacyl-[acyl-carrier-protein] synthase I (EC 2.3.1.41). Genes: AK33_04415 (A0A011NDA9)
  a fatty acyl-[ACP] + malonyl-[ACP] + H(+) = a 3-oxoacyl-[ACP] + holo-[ACP] + CO2 [RHEA:22836]
  (3Z)-decenoyl-[ACP] + malonyl-[ACP] + H(+) = 3-oxo-(5Z)-dodecenoyl-[ACP] + holo-[ACP] + CO2 [RHEA:54940]
Other members. Genes: AK33_05520 (A0A011LY85), acpP (AK33_10430, A0A011NAB1)
